# Clostridioides difficile 12-00011

Carbohydrate-active enzymes of this genome, by CAZy family (locus or protein name [GenBank protein]).
Taxonomy ID: 1496
Lineage: cellular organisms; Bacteria; Bacillati; Bacillota; Clostridia; Peptostreptococcales; Peptostreptococcaceae; Clostridioides
Glycoside Hydrolases (GH) in 40 proteins; GlycosylTransferases (GT) in 27 proteins; Carbohydrate Esterases (CE) in 11 proteins; Carbohydrate-Binding Modules (CBM) in 5 proteins

GH1
  C3350_15855 [AVB54702.1]
  C3350_15770 [AVB54686.1]
  C3350_16100 [AVB54741.1]
  C3350_16070 [AVB54735.1]
  C3350_15970 [AVB54720.1]
  C3350_02450 [AVB52172.1]
  C3350_04600 [AVB52560.1]
GH4
  C3350_15640 [AVB55400.1]
  C3350_04830 [AVB52605.1]
  C3350_13080 [AVB54173.1]
  C3350_15045 [AVB54546.1]
  C3350_06905 [AVB55356.1]
GH5
  C3350_00450 [AVB51834.1]
  C3350_13245 [AVB54202.1]
GH13
  C3350_04955 [AVB52626.1]
  C3350_15830 [AVB54697.1]
  C3350_02750 [AVB52224.1]
GH18
  C3350_07430 [AVB53087.1]
GH23
  C3350_05785 [AVB52773.1]
  C3350_01730 [AVB52037.1]
  C3350_18800 [AVB55244.1]
GH31
  C3350_15695 [AVB54671.1]
GH32
  C3350_09735 [AVB53525.1]
GH38
  C3350_13365 [AVB54226.1]
  C3350_15405 [AVB54617.1]
  C3350_15800 [AVB54692.1]
GH43+CBM91
  C3350_00455 [AVB51835.1]
GH65
  C3350_16095 [AVB54740.1]
  C3350_11495 [AVB53866.1]
GH73
  C3350_06735 [AVB52955.1]
  C3350_05350 [AVB52701.1]
  C3350_11490 [AVB53865.1]
GH113
  C3350_05340 [AVB52699.1]
GH123
  C3350_13250 [AVB54203.1]
GH170
  C3350_15575 [AVB54651.1]
  C3350_19015 [AVB55282.1]
GH190
  C3350_03085 [AVB52288.1]
GHnc
  C3350_11520 [AVB53871.1]
GT1
  C3350_15990 [AVB54724.1]
GT2
  C3350_05330 [AVB52697.1]
  C3350_14430 [AVB54431.1]
  C3350_06225 [AVB52860.1]
  C3350_14425 [AVB54430.1]
  C3350_17325 [AVB54971.1]
  C3350_01800 [AVB55326.1]
  C3350_14445 [AVB54434.1]
  C3350_13240 [AVB54201.1]
  C3350_01805 [AVB52051.1]
  C3350_14435 [AVB54432.1]
GT4
  C3350_14415 [AVB54429.1]
  C3350_04725 [AVB52584.1]
GT5
  C3350_04945 [AVB52624.1]
GT28
  C3350_13790 (MurG) [AVB54308.1]
  C3350_14190 [AVB54384.1]
  C3350_06935 [AVB55357.1]
  C3350_00155 [AVB51821.1]
GT32
  C3350_14455 [AVB54436.1]
GT35
  C3350_04950 [AVB52625.1]
GT44
  C3350_03735 (TcdB) [AVB52397.1]
  C3350_03755 [AVB52400.1]
GT51
  C3350_04420 [AVB52525.1]
  C3350_12475 [AVB54054.1]
GT119
  C3350_13795 [AVB54309.1]
  C3350_05895 [AVB52795.1]
GT125
  C3350_14450 [AVB54435.1]
CE4
  C3350_07900 [AVB53176.1]
  C3350_14185 [AVB54383.1]
  C3350_14160 (PdaA) [AVB54378.1]
  C3350_07485 [AVB53097.1]
  C3350_13515 [AVB54254.1]
  C3350_16870 [AVB54882.1]
  C3350_08075 [AVB53209.1]
  C3350_07415 (PdaA) [AVB53084.1]
  C3350_16920 [AVB54892.1]
CE9
  C3350_05225 (NagA) [AVB52678.1]
  C3350_17765 (NagA) [AVB55050.1]
CBM34+GH13
  C3350_11505 [AVB53868.1]
CBM48+GH13
  C3350_13155 [AVB54187.1]
CBM50
  C3350_18460 [AVB55181.1]
  C3350_08385 [AVB53270.1]